Organism: Pisum sativum
Source: MapMan bin assignment (PLAZA 5.0)

Genes assigned to this bin (1):
- Psat7g204840

MapMan bin: Protein biosynthesis > ribosome biogenesis > large ribosomal subunit (LSU) > LSU processome > 60S ribosomal subunit cytoplasmic maturation > ribosome assembly GTPase (LSG1)
Identifier: 17.1.2.2.3.1
Parent bin: Protein biosynthesis > ribosome biogenesis > large ribosomal subunit (LSU) > LSU processome > 60S ribosomal subunit cytoplasmic maturation
